TRNA-queuosine biosynthesis in Planctopirus ephydatiae

Class: tRNA modification. Proteins placed by automatic annotation (unreviewed entries).

Member: preQ1 synthase (EC 1.7.1.13). Genes: queF (Spb1_34850, A0A518GSH8)
  7-aminomethyl-7-carbaguanine + 2 NADP(+) = 7-cyano-7-carbaguanine + 2 NADPH + 3 H(+) [RHEA:13409]
Member: tRNA-guanosine(34) preQ1 transglycosylase (EC 2.4.2.29). Genes: tgt (Spb1_20020, A0A518GN51)
  7-aminomethyl-7-carbaguanine + guanosine(34) in tRNA = 7-aminomethyl-7-carbaguanosine(34) in tRNA + guanine [RHEA:24104]
Member: S-adenosylmethionine:tRNA ribosyltransferase-isomerase (EC 2.4.99.17). Genes: queA (Spb1_26370, A0A518GQ11)
  7-aminomethyl-7-carbaguanosine(34) in tRNA + S-adenosyl-L-methionine = epoxyqueuosine(34) in tRNA + adenine + L-methionine + 2 H(+) [RHEA:32155]
